MapMan bin: Amino acid metabolism > degradation
Species: Lupinus albus
Database: MapMan bin assignment (PLAZA 5.0)
Identifier: 4.2
Parent bin: Amino acid metabolism
Child terms with annotated genes: Amino acid metabolism > degradation > arginine (5); Amino acid metabolism > degradation > gamma-aminobutyrate (GABA) (9); Amino acid metabolism > degradation > proline (6); Amino acid metabolism > degradation > lysine (5); Amino acid metabolism > degradation > threonine (5); Amino acid metabolism > degradation > cysteine (5); Amino acid metabolism > degradation > branched-chain amino acid (29); Amino acid metabolism > degradation > aromatic amino acid (12); Amino acid metabolism > degradation > methionine (3)

Amino acid metabolism > degradation > arginine (5):
Lalb_Chr12g0208141, Lalb_Chr19g0129141, Lalb_Chr04g0249461, Lalb_Chr19g0126761, Lalb_Chr07g0188621

Amino acid metabolism > degradation > gamma-aminobutyrate (GABA) (9):
- Lalb_Chr01g0001161
- Lalb_Chr04g0254581
- Lalb_Chr10g0100191
- Lalb_Chr14g0372761
- Lalb_Chr19g0139611
- Lalb_Chr19g0139631
- Lalb_Chr19g0139641
- Lalb_Chr20g0108421
- Lalb_Chr25g0284351

Amino acid metabolism > degradation > proline (6):
- Lalb_Chr02g0158481
- Lalb_Chr04g0258211
- Lalb_Chr07g0177901
- Lalb_Chr10g0092421
- Lalb_Chr13g0303401
- Lalb_Chr21g0318041

Amino acid metabolism > degradation > lysine (5):
- Lalb_Chr09g0322041
- Lalb_Chr11g0074221
- Lalb_Chr11g0074241
- Lalb_Chr12g0200381
- Lalb_Chr17g0340391

Amino acid metabolism > degradation > threonine (5):
Lalb_Chr02g0149081, Lalb_Chr05g0215691, Lalb_Chr06g0168271, Lalb_Chr09g0325431, Lalb_Chr21g0311171

Amino acid metabolism > degradation > cysteine (5):
- Lalb_Chr01g0016151
- Lalb_Chr04g0260191
- Lalb_Chr18g0046211
- Lalb_Chr25g0284691
- Lalb_Chr25g0285521

Amino acid metabolism > degradation > branched-chain amino acid (29):
Lalb_Chr01g0004201 Lalb_Chr02g0150531 Lalb_Chr03g0027181 Lalb_Chr03g0030081 Lalb_Chr05g0221011 Lalb_Chr06g0162841 Lalb_Chr07g0181861 Lalb_Chr08g0240911 Lalb_Chr09g0326971 Lalb_Chr09g0327091 Lalb_Chr09g0327101 Lalb_Chr11g0063061 Lalb_Chr11g0068511 Lalb_Chr12g0196651 Lalb_Chr12g0209531 Lalb_Chr12g0210131 Lalb_Chr13g0290401 Lalb_Chr13g0298771 Lalb_Chr14g0361761 Lalb_Chr14g0372511 Lalb_Chr16g0379021 Lalb_Chr16g0383021 Lalb_Chr16g0383221 Lalb_Chr16g0384781 Lalb_Chr17g0347831
Lalb_Chr18g0048411 Lalb_Chr20g0120101 Lalb_Chr22g0357591 Lalb_Chr23g0267691

Amino acid metabolism > degradation > aromatic amino acid (12):
- Lalb_Chr14g0367091
- Lalb_Chr21g0314441
- Lalb_Chr01g0006631
- Lalb_Chr21g0314421
- Lalb_Chr20g0113521
- Lalb_Chr19g0134041
- Lalb_Chr04g0262581
- Lalb_Chr17g0342291
- Lalb_Chr03g0030841
- Lalb_Chr15g0087971
- Lalb_Chr25g0279581
- Lalb_Chr01g0005131

Amino acid metabolism > degradation > methionine (3):
- Lalb_Chr02g0149571
- Lalb_Chr14g0362651
- Lalb_Chr24g0402781
